Organism: Medicago truncatula
Source: MapMan bin assignment (PLAZA 5.0)

Genes assigned to this bin (4):
Medtr4g134340, Medtr4g064230, Medtr1g043000, Medtr8g042940

MapMan bin: RNA biosynthesis > RNA polymerase II-dependent transcription > transcription initiation > SNAP snRNA transcription factor complex > component SNAPC3/SRD2
Identifier: 15.3.3.7.2
Parent bin: RNA biosynthesis > RNA polymerase II-dependent transcription > transcription initiation > SNAP snRNA transcription factor complex
